EMBL GEMs Gluconobacter oxydans H24: genome-scale metabolic model of Gluconobacter oxydans H24
Built automatically with CarveMe from the RefSeq genome (Machado et al. 2018, PMID 30192979).

The model has 1506 reactions, 1140 metabolites and 677 genes. Metabolites by compartment: cytosol 769, periplasm 206, extracellular space 165.
The model file names no subsystems; reactions are grouped by the subsystem or pathway that their identifiers have in BiGG, VMH, KEGG or MetaCyc, so a group may be only a fragment of its pathway.

Subsystems (reactions, genes):
- Exchange and demand reactions: 166, 0
- Transport, Inner Membrane: 130, 59
- Cofactor and Prosthetic Group Biosynthesis: 117, 89
- Glycerophospholipid metabolism: 112, 15
- Cell Envelope Biosynthesis: 107, 40
- Transport, Outer Membrane Porin: 84, 6
- Alternate Carbon Metabolism: 72, 55
- Nucleotide Salvage Pathway: 66, 49
- Transport: 58, 36
- Inorganic Ion Transport and Metabolism: 39, 28
- Membrane Lipid Metabolism: 36, 15
- Lipopolysaccharide Biosynthesis / Recycling: 34, 18
- Arginine and proline metabolism: 33, 28
- Transport, extracellular: 33, 12
- Oxidative Phosphorylation: 24, 34
- Purine and Pyrimidine Biosynthesis: 20, 20
- Tyrosine, Tryptophan, and Phenylalanine Metabolism: 20, 27
- Glycolysis / Gluconeogenesis: 19, 23
- Transport, Outer Membrane: 18, 7
- Murein Recycling: 15, 10
- Valine, leucine, and isoleucine metabolism: 15, 11
- Threonine and Lysine Metabolism: 13, 16
- Pentose phosphate pathway: 12, 13
- Folate Metabolism: 12, 8
- Cysteine Metabolism: 11, 18
- Methionine Metabolism: 11, 11
- Nitrogen metabolism: 11, 8
- Histidine metabolism: 11, 13
- Murein Biosynthesis: 11, 5
- PHAs Metabolism: 10, 1
- Pyruvate metabolism: 10, 9
- Membrane Metabolism: 10, 2
- Glycine and Serine Metabolism: 10, 10
- Citric Acid Cycle: 9, 6
- Reactions with no subsystem: 7, 6
- Phosphate and sulfur: 7, 1
- Alanine and Aspartate Metabolism: 6, 10
- Fatty acid activation: 6, 1
- Amino acids and related molecules: 5, 6
- Carbohydrates and related molecules: 5, 2
- Vitamins and Cofactor Biosynthesis: 5, 3
- Methylglyoxal Metabolism: 4, 9
- Fatty Acid Metabolism: 4, 1
- Anaplerotic Reactions: 4, 4
- Aromatic Compound degradation: 3, 3
- Fatty Acid Degradation: 3, 3
- Butanoate metabolism: 3, 2
- Lysine biosynthesis: 3, 1
- Pyrimidine catabolism: 3, 2
- Glutamate metabolism: 3, 4
- Glycine, serine, alanine, and threonine metabolism: 3, 2
- Aromatic Compounds Degradation, B Ketoadipate pathway: 3, 1
- Pentose and glucuronate interconversions: 3, 3
- Lipids: 2, 1
- Propanoate metabolism: 2, 1
- Nucleotide Metabolism: 2, 2
- Nucleotides: 2, 3
- TCA cycle: 2, 1
- Glycerolipid metabolism: 2, 3
- Alternate Carbon and Nitrogen source, Amines and Polyamines Metabolism: 2, 2
- Other Amino Acid Metabolism: 2, 3
- Pyrimidine metabolism: 2, 2
- Secondary transporters: 2, 0
- Purine metabolism: 2, 1
- Folate biosynthesis: 2, 2
- Riboflavin metabolism: 2, 1
- Glyoxylate Metabolism: 2, 2
- Glyoxylate and dicarboxylate metabolism: 2, 2
- Oxidoreduction of electron transfer metabolites: 2, 14
- Biomass and maintenance functions: 2, 2
- Respiration: 2, 2
- Nucleotides and nucleic acids: 2, 5
- Coenzymes and prosthetic groups: 1, 1
- Purine metabolism (De novo): 1, 2
- Redox Metabolism: 1, 1
- Glycine, serine and threonine metabolism: 1, 1
- Cellulose Metabolism: 1, 1
- Putative Transporters: 1, 0
- Methane metabolism: 1, 2
- Sulfur metabolism: 1, 1
- Energy Metabolism: 1, 0
- Membrane bioenergetics: 1, 1
- Central Metabolism: 1, 2
- Glycolysis: 1, 2
- Calvin cycle/Pentose phosphate pathway: 1, 1
- Glutathione metabolism: 1, 1
- Citrate cycle (TCA cycle): 1, 1
- Starch and sucrose metabolism: 1, 1
- Polyprenyl Metabolism: 1, 1
- NAD Metabolism: 1, 1
- Amino Acid Metabolism: 1, 2
- Photorespiration/Glyoxylate Degredation: 1, 2
- Aromatic Acid Breakdown: 1, 1
- Vitamin B6 metabolism: 1, 1
- Alternate Carbon source: 1, 0
- Fructose and mannose metabolism: 1, 1
- Alanine, aspartate and glutamate metabolism: 1, 0
- SUC transport: 1, 0
- Sulfur Cysteine and methionine metabolism: 1, 0
- Cofactor and Prosthetic Group Metabolism: 1, 3
- Tryptophan metabolism: 1, 4

Biomass reaction Biomass reaction: 0.000215957 10-Formyltetrahydrofolate + 0.497466 L-Alanine + 0.000215957 S-Adenosyl-L-methionine + 0.286451 L-Arginine + 0.233442 L-Asparagine + 0.233442 L-Aspartate + 52.4155 ATP + 0.00504062 Calcium + 0.00504062 Chloride + 0.000557809 Coenzyme A + 9.68419e-05 Co2+ + 0.129292 CTP + 0.000686609 Cu2+ + 0.0886878 L-Cysteine + 0.0253397 DATP + 0.0261638 DCTP + 0.0261638 DGTP + 0.0253397 DTTP + 0.000215957 Flavin adenine dinucleotide oxidized + 0.00650293 Fe2+ + 0.00756142 Fe3+ + 0.254849 L-Glutamine + 0.254849 L-Glutamate + 0.59329 Glycine + 0.208303 GTP + 47.0666 H2O + 0.0917461 L-Histidine + 0.281354 L-Isoleucine + 0.189029 Potassium + 0.436303 L-Leucine + 0.332324 L-Lysine + 0.148832 L-Methionine + 0.00840103 Magnesium + 0.000215957 5,10-Methylenetetrahydrofolate + 0.000669178 Mn2+ + 9.68419e-05 Menaquinol 8 + 0.00177318 Nicotinamide adenine dinucleotide + 0.000432883 Nicotinamide adenine dinucleotide phosphate + 0.179414 L-Phenylalanine + 0.214074 L-Proline + 0.000215957 Pyridoxal 5'-phosphate + 0.000215957 Riboflavin + 0.208977 L-Serine + 0.004201 Sulfate + 0.000215957 5,6,7,8-Tetrahydrofolate + 0.000215957 Thiamine diphosphate + 0.245675 L-Threonine + 0.0550478 L-Tryptophan + 0.133541 L-Tyrosine + 0.0968419 Undecaprenyl-diphospho-N-acetylmuramoyl-(N-acetylglucosamine)-L-ala-D-glu-meso-2,6-diaminopimeloyl-D-ala-D-ala + 0.139553 UTP + 0.409798 L-Valine + 0.000330231 Zinc => 52.2462 ADP + 52.2462 H+ + 52.242 Phosphate + 0.749462 Diphosphate